Pathway: Flagellar assembly - Agrobacterium rubi
KEGG pathway arui02040
Organism: Agrobacterium rubi (Prokaryotes > Bacteria > Alphaproteobacteria > Agrobacterium)
Genes are placed on KEGG's reference pathway by orthology. The organism may not use every step.
Class: Cellular Processes > Cell motility

Genes
- fliE (G6M88_10130): flagellar hook-basal body complex protein FliE [K02408]
- fliF (G6M88_09900): flagellar M-ring protein FliF [K02409]
- fliG (G6M88_09770): flagellar motor switch protein FliG [K02410]
- fliI (G6M88_09745): flagellar protein export ATPase FliI [K02412; EC 7.4.2.8]
- G6M88_10100: flagellar basal body-associated FliL family protein [K02415]
- G6M88_09760: flagellar motor switch protein FliM [K02416]
- G6M88_06740: hypothetical protein [K02417]
- fliN (G6M88_09765): flagellar motor switch protein FliN [K02417]
- fliP (G6M88_10095): flagellar type III secretion system pore protein FliP [K02419]
- fliQ (G6M88_10005): flagellar biosynthetic protein FliQ [K02420]
- fliR (G6M88_10070): flagellar type III secretion system protein FliR [K02421]
- flhA (G6M88_10065): flagellar biosynthesis protein FlhA [K02400]
- flhB (G6M88_09775): flagellar biosynthesis protein FlhB [K02401]
- flgA (G6M88_10120): flagellar basal body P-ring formation protein FlgA [K02386]
- flgB (G6M88_10140): flagellar basal body rod protein FlgB [K02387]
- flgC (G6M88_10135): flagellar basal body rod protein FlgC [K02388]
- flgD (G6M88_10000): flagellar hook assembly protein FlgD [K02389]
- G6M88_09975: flagellar hook protein FlgE [K02390]
- flgF (G6M88_09750): flagellar basal-body rod protein FlgF [K02391]
- flgG (G6M88_10125): flagellar basal-body rod protein FlgG [K02392]
- G6M88_10105: flagellar basal body L-ring protein FlgH [K02393]
- G6M88_10115: flagellar basal body P-ring protein FlgI [K02394]
- G6M88_10080: rod-binding protein [K02395]
- flgK (G6M88_09980): flagellar hook-associated protein FlgK [K02396]
- G6M88_09985: flagellar hook-associated family protein [K02397]
- G6M88_05255: hypothetical protein [K02406]
- G6M88_09925: flagellin [K02406]
- G6M88_09930: flagellin [K02406]
- G6M88_09935: flagellin [K02406]
- G6M88_09940: flagellin [K02406]
- motA (G6M88_09755): flagellar motor stator protein MotA [K02556]
- G6M88_09950: MotB family protein [K02557]
- G6M88_09955: chemotaxis protein [K10564]
- G6M88_09960: flagellar hook-length control protein FliK [K10565]
- G6M88_20125: amino acid ABC transporter substrate-binding protein [K02424]
- rpoD (G6M88_03370): RNA polymerase sigma factor RpoD [K03086]
- G6M88_13600: sigma-70 family RNA polymerase sigma factor [K03086]
- rpoN (G6M88_08270): RNA polymerase factor sigma-54 [K03092]
